Pathway: Secondary bile acid biosynthesis - Mycolicibacterium insubricum
KEGG pathway mij00121
Organism: Mycolicibacterium insubricum (Prokaryotes > Bacteria > Actinomycetota > Mycolicibacterium)
Genes are placed on KEGG's reference pathway by orthology. The organism may not use every step.
Class: Metabolism > Lipid metabolism

Genes
MINS_40180: short-chain dehydrogenase [K00076; EC 1.1.1.159]
MINS_27090: putative acid-CoA ligase [K15868; EC 6.2.1.7]
